One subsystem of EMBL GEMs Janthinobacterium agaricidamnosum NBRC 102515 DSM 9628, a genome-scale metabolic model of Janthinobacterium agaricidamnosum NBRC 102515 DSM 9628: 6 reactions and 4 genes.
The model file names no subsystems; reactions are grouped by the subsystem or pathway that their identifiers have in BiGG, VMH, KEGG or MetaCyc, so a group may be only a fragment of its pathway.

1. Acyl Carrier Protein Synthase, EC 3.6.1.-
   CoA + H2O -> 2 H+ + Pantetheine 4'-phosphate + Adenosine 3',5'-bisphosphate  (cytosol)
   Genes: WP_038495494.1

2. Hydroxymethylpyrimidine kinase (CTP)
   4-Amino-5-hydroxymethyl-2-methylpyrimidine + CTP -> 4-Amino-2-methyl-5-phosphomethylpyrimidine + CDP + H+  (cytosol)
   Genes: WP_038496258.1

3. Hydroxymethylpyrimidine kinase (UTP)
   4-Amino-5-hydroxymethyl-2-methylpyrimidine + UTP -> 4-Amino-2-methyl-5-phosphomethylpyrimidine + H+ + UDP  (cytosol)
   Genes: WP_038496258.1

4. Hydroxymethylpyrimidine kinase (GTP)
   4-Amino-5-hydroxymethyl-2-methylpyrimidine + GTP -> 4-Amino-2-methyl-5-phosphomethylpyrimidine + GDP + H+  (cytosol)
   Genes: WP_038496258.1

5. 2C-methyl-D-erythritol 2,4 cyclodiphosphate dehydratase
   2-C-methyl-D-erythritol 2,4-cyclodiphosphate + H+ + Ferredoxin (reduced form 4:2) -> 1-hydroxy-2-methyl-2-(E)-butenyl 4-diphosphate + H2O + Ferredoxin (oxidized form 4:2)  (cytosol)
   Genes: WP_038494042.1

6. Phosphopantothenate-cysteine ligase, EC 6.3.2.5
   D-4'-Phosphopantothenate + CTP + L-Cysteine -> N-((R)-4-Phosphopantothenoyl)-L-cysteine + CDP + H+ + Phosphate  (cytosol)
   Genes: WP_038489655.1

Genes: WP_038495494.1, WP_038496258.1, WP_038494042.1, WP_038489655.1

Subsystem: Vitamins and Cofactor Biosynthesis